Reactions with no subsystem in Pseudomonas balearica DSM 6083 DSM6083 SP1402
Subsystem of EMBL GEMs Pseudomonas balearica DSM 6083 DSM6083 SP1402, a genome-scale metabolic model of Pseudomonas balearica DSM 6083 DSM6083 SP1402. It holds 15 reactions and 11 genes.

reaction | equation | compartment | EC | gene rule | PMID
Alcohol dehydrogenase (propanol) | Nicotinamide adenine dinucleotide + 1-Propanol <-> H+ + Nicotinamide adenine dinucleotide - reduced + Propanal | cytosol | 1.1.1.202 | ercA or CL52_RS19005 | -
CYSS2 | O-Acetyl-L-serine + Thiosulfate -> Acetate + S-Sulfo-L-cysteine | cytosol | 2.5.1.47 | cysM | -
3 hydroxyacyl CoA dehydratase  3 hydroxydodecanoyl CoA | (S)-3-Hydroxydodecanoyl-CoA <-> H2O + Trans Dodec 2 enoyl CoA | cytosol | - | CL52_RS15085 | -
Glutaredoxin reductase | Glutaredoxin (oxidized) + 2 Reduced glutathione -> Glutaredoxin (reduced) + Oxidized glutathione | cytosol | 1.8.4.2 | grxD or grxC | -
3-ketoacyl-CoA thiolase | 3-Oxohexanoyl-CoA + Coenzyme A -> Acetyl-CoA + Butanoyl-CoA | cytosol | 2.3.1.9 | fadA or CL52_RS09935 | -
Hydroxymethylglutaryl CoA synthase (ir) | Acetoacetyl-CoA + Acetyl-CoA + H2O -> Coenzyme A + H+ + Hydroxymethylglutaryl CoA | cytosol | 2.3.3.10 | - | -
3-ketoacyl-CoA thiolase | 3-Oxooctanoyl-CoA + Coenzyme A -> Acetyl-CoA + Hexanoyl-CoA (n-C6:0CoA) | cytosol | 2.3.1.9 | fadA | -
3-ketoacyl-CoA thiolase | 3-Oxodecanoyl-CoA + Coenzyme A -> Acetyl-CoA + Octanoyl-CoA (n-C8:0CoA) | cytosol | 2.3.1.9 | fadA | -
3-ketoacyl-CoA thiolase | 3-Oxododecanoyl-CoA + Coenzyme A -> Acetyl-CoA + Decanoyl-CoA (n-C10:0CoA) | cytosol | 2.3.1.9 | fadA | -
3-ketoacyl-CoA thiolase | 3-Oxotetradecanoyl-CoA + Coenzyme A -> Acetyl-CoA + Dodecanoyl-CoA (n-C12:0CoA) | cytosol | 2.3.1.9 | fadA | -
3-ketoacyl-CoA thiolase | 3-Oxohexadecanoyl-CoA + Coenzyme A -> Acetyl-CoA + Tetradecanoyl-CoA (n-C14:0CoA) | cytosol | 2.3.1.9 | fadA | -
OP4ENH3 | H2O + 2-Oxopent-4-enoate -> 4-Hydroxy-2-oxopentanoate | cytosol | 4.2.1.80 | dmpE | -
HOPNTAL3 | 4-Hydroxy-2-oxopentanoate -> Acetaldehyde + Pyruvate | cytosol | 4.1.3.39 | dmpG | -
Alcohol dehydrogenase (ethanol, NADP) | Acetaldehyde + H+ + Nicotinamide adenine dinucleotide phosphate - reduced -> Ethanol + Nicotinamide adenine dinucleotide phosphate | cytosol | 1.1.1.71 | WP_043222200.1 | -
Biomass reaction | 0.000215957 10-Formyltetrahydrofolate + 0.497466 L-Alanine + 0.000215957 S-Adenosyl-L-methionine + 0.286451 L-Arginine + 0.233442 L-Asparagine + 0.233442 L-Aspartate + 52.4155 ATP + 0.00504062 Calcium + 0.00504062 Chloride + 0.000557809 Coenzyme A + 9.68419e-05 Co2+ + 0.129292 CTP + 0.000686609 Cu2+ + 0.0886878 L-Cysteine + 0.0253397 DATP + 0.0261638 DCTP + 0.0261638 DGTP + 0.0253397 DTTP + 0.000215957 Flavin adenine dinucleotide oxidized + 0.00650293 Fe2+ + 0.00756142 Fe3+ + 0.254849 L-Glutamine + 0.254849 L-Glutamate + 0.59329 Glycine + 0.208303 GTP + 47.0666 H2O + 0.0917461 L-Histidine + 0.281354 L-Isoleucine + 0.189029 Potassium + 0.436303 L-Leucine + 0.332324 L-Lysine + 0.148832 L-Methionine + 0.00840103 Magnesium + 0.000215957 5,10-Methylenetetrahydrofolate + 0.000669178 Mn2+ + 9.68419e-05 Menaquinol 8 + 0.00177318 Nicotinamide adenine dinucleotide + 0.000432883 Nicotinamide adenine dinucleotide phosphate + 0.179414 L-Phenylalanine + 0.214074 L-Proline + 0.000215957 Pyridoxal 5'-phosphate + 0.000215957 Riboflavin + 0.208977 L-Serine + 0.004201 Sulfate + 0.000215957 5,6,7,8-Tetrahydrofolate + 0.000215957 Thiamine diphosphate + 0.245675 L-Threonine + 0.0550478 L-Tryptophan + 0.133541 L-Tyrosine + 0.0968419 Undecaprenyl-diphospho-N-acetylmuramoyl-(N-acetylglucosamine)-L-ala-D-glu-meso-2,6-diaminopimeloyl-D-ala-D-ala + 0.139553 UTP + 0.409798 L-Valine + 0.000330231 Zinc -> 52.2462 ADP + 52.2462 H+ + 52.242 Phosphate + 0.749462 Diphosphate | cytosol | - | - | -

Genes: WP_043222200.1, ercA, CL52_RS19005, cysM, CL52_RS15085, grxD, grxC, dmpG, fadA, CL52_RS09935, dmpE